Organism: Chlamydomonas reinhardtii
Source: MapMan bin assignment (PLAZA 5.0)

Polymerase alpha complex (4):
- CHLRE_01g017450v5 (uncharacterized protein)
- CHLRE_04g214350v5 (uncharacterized protein)
- CHLRE_06g293000v5 (uncharacterized protein)
- CHLRE_07g312350v5 (uncharacterized protein)

Polymerase delta complex (4):
CHLRE_06g292950v5, CHLRE_01g015250v5, CHLRE_08g374050v5, CHLRE_03g202250v5

Polymerase epsilon complex (3):
- CHLRE_10g424200v5 (uncharacterized protein)
- CHLRE_07g341800v5 (uncharacterized protein)
- CHLRE_03g179961v5 (uncharacterized protein)

Platform (6):
CHLRE_12g521200v5, CHLRE_06g251800v5, CHLRE_12g515850v5, CHLRE_12g527300v5, CHLRE_07g337150v5, CHLRE_16g679950v5

Binding RPA complex (2):
CHLRE_02g100000v5, CHLRE_17g718850v5

MapMan bin: Cell cycle organisation > DNA replication > elongation
Identifier: 13.2.3
Parent bin: Cell cycle organisation > DNA replication
Child terms with annotated genes: Cell cycle organisation > DNA replication > elongation > DNA polymerase alpha complex (4); Cell cycle organisation > DNA replication > elongation > DNA polymerase delta complex (4); Cell cycle organisation > DNA replication > elongation > DNA polymerase epsilon complex (3); Cell cycle organisation > DNA replication > elongation > DNA-tracking platform (6); Cell cycle organisation > DNA replication > elongation > single-stranded-DNA binding RPA complex (2)
